Lipopolysaccharide Biosynthesis / Recycling in Brevinema andersonii ATCC 43811
Subsystem of EMBL GEMs Brevinema andersonii ATCC 43811, a genome-scale metabolic model of Brevinema andersonii ATCC 43811. It holds 4 reactions.
The model file names no subsystems; reactions are grouped by the subsystem or pathway that their identifiers have in BiGG, VMH, KEGG or MetaCyc, so a group may be only a fragment of its pathway.

1. Galactosyltransferase LPS O antigen biosynthesis (OGLT)
   Undecaprenyl phosphate + UDPgalactose → UMP + Undecaprenyl-diphosphate-galactose  (cytosol)

2. Rhamnosyl transferase LPS O antigen biosynthesis (ORLT)
   DTDP-L-rhamnose + Undecaprenyl-diphosphate-galactose → DTDP + H+ + Undecaprenyl-diphosphate-galactose-rhamnose  (cytosol)

3. Mannosyl transferase LPS O antigen biosynthesis (OMLT)
   GDP-D-mannose + Undecaprenyl-diphosphate-galactose-rhamnose → GDP + H+ + Undecaprenyl-diphosphate-galactose-rhamnose-mannose  (cytosol)

4. Abequosyl transferase LPS O antigen biosynthesis (OALT)
   Undecaprenyl-diphosphate-galactose-rhamnose-mannose + CDP-abequose → CDP + H+ + Undecaprenyl diphosphate galactose-rhamnose-mannose-abequose  (cytosol)